# Polyketide sugar unit biosynthesis - Acidisarcina polymorpha
KEGG pathway abas00523
Organism: Acidisarcina polymorpha (Prokaryotes > Bacteria > Acidobacteriota > Acidisarcina)
Derived from the reference map by orthology, which does not show that the pathway is active here.
Class: Metabolism > Metabolism of terpenoids and polyketides

dTDP-L-Rha biosynthesis, Glc-1P => dTDP-L-Rha (module M00793, complete in this genome):
1. D-Glucose 1-phosphate => dTDP-glucose. dTTP + D-Glucose 1-phosphate <=> Diphosphate + dTDP-glucose (R02328, EC 2.7.7.24). Catalysed by glucose-1-phosphate thymidylyltransferase: ACPOL_3650.
2. dTDP-glucose => dTDP-4-oxo-6-deoxy-D-glucose. dTDP-glucose <=> dTDP-4-oxo-6-deoxy-D-glucose + H2O (R06513, EC 4.2.1.46). Catalysed by dTDP-glucose 4,6-dehydratase: ACPOL_5968, ACPOL_3649.
3. dTDP-4-oxo-6-deoxy-D-glucose <=> dTDP-4-dehydro-beta-L-rhamnose (R06514, EC 5.1.3.13). Catalysed by dTDP-4-dehydrorhamnose 3,5-epimerase: ACPOL_3651.
4. dTDP-4-dehydro-beta-L-rhamnose => dTDP-L-rhamnose. dTDP-L-rhamnose + NADP+ <=> dTDP-4-dehydro-beta-L-rhamnose + NADPH + H+ (R02777, EC 1.1.1.133). Catalysed by dTDP-4-dehydrorhamnose reductase: ACPOL_3652.

Further reactions:
* dTDP-6-deoxy-beta-L-talose <=> dTDP-L-rhamnose (R10279, EC 5.1.3.25). Catalysed by dTDP-L-rhamnose 4-epimerase: ACPOL_5366.

Modules complete in this genome:
* dTDP-L-Rha biosynthesis, Glc-1P => dTDP-L-Rha (M00793)
